# Protein homeostasis > ubiquitin-proteasome system > ubiquitin-fold protein conjugation > SUMO conjugation (sumoylation)

Organism: Beta vulgaris subsp. vulgaris
Source: MapMan bin assignment (MapMan store resource 534)

Protein homeostasis > ubiquitin-proteasome system > ubiquitin-fold protein conjugation > SUMO conjugation (sumoylation) > ubiquitin-fold protein (SUMO) (8):
- bv7_167780_puip
- bv4_080710_tmkq
- bv3_048750_mzmn
- bv4_088830_dyxu
- bv4_088990_hqhd
- bv3_065830_orpx
- bv6_143140_qkzn
- bv_017180_jxrx

Protein homeostasis > ubiquitin-proteasome system > ubiquitin-fold protein conjugation > SUMO conjugation (sumoylation) > SUMO activating E1 heterodimer (2):
- bv9_216990_pyim
- bv2_035030_ntud

Protein homeostasis > ubiquitin-proteasome system > ubiquitin-fold protein conjugation > SUMO conjugation (sumoylation) > SUMO conjugation E2 enzyme (SCE1) (1):
bv6_127260_etpz

Protein homeostasis > ubiquitin-proteasome system > ubiquitin-fold protein conjugation > SUMO conjugation (sumoylation) > SUMO E3 ligase activities (3):
- bv2_036250_xueo
- bv4_086540_udpe
- bv9_208270_rwww

Protein homeostasis > ubiquitin-proteasome system > ubiquitin-fold protein conjugation > SUMO conjugation (sumoylation) > SUMO chain-forming-ligase E4 enzyme (PIAL) (1):
- bv5_099780_hkou

Identifier: 19.2.2.2
Parent bin: Protein homeostasis > ubiquitin-proteasome system > ubiquitin-fold protein conjugation
Child terms with annotated genes: Protein homeostasis > ubiquitin-proteasome system > ubiquitin-fold protein conjugation > SUMO conjugation (sumoylation) > ubiquitin-fold protein (SUMO) (8); Protein homeostasis > ubiquitin-proteasome system > ubiquitin-fold protein conjugation > SUMO conjugation (sumoylation) > SUMO activating E1 heterodimer (2); Protein homeostasis > ubiquitin-proteasome system > ubiquitin-fold protein conjugation > SUMO conjugation (sumoylation) > SUMO conjugation E2 enzyme (SCE1) (1); Protein homeostasis > ubiquitin-proteasome system > ubiquitin-fold protein conjugation > SUMO conjugation (sumoylation) > SUMO E3 ligase activities (3); Protein homeostasis > ubiquitin-proteasome system > ubiquitin-fold protein conjugation > SUMO conjugation (sumoylation) > SUMO chain-forming-ligase E4 enzyme (PIAL) (1)
